DTTP biosynthesis in Rugosibacter aromaticivorans

Class: Pyrimidine metabolism. Proteins placed by automatic annotation (unreviewed entries).

Member: thymidylate synthase (EC 2.1.1.45). Genes: thyA (PG1C_06005, A0A0C5J929)
  dUMP + (6R)-5,10-methylene-5,6,7,8-tetrahydrofolate = 7,8-dihydrofolate + dTMP [RHEA:12104]
